Arachidonic acid metabolism - Delphinus delphis (saddleback dolphin)
KEGG pathway ddp00590
Organism: Delphinus delphis (saddleback dolphin) (Eukaryotes > Animals > Mammals > Artiodactyla)
Derived from the reference map by orthology, which does not show that the pathway is active here.
Class: Metabolism > Lipid metabolism

Reactions
* Phosphatidylcholine <=> Arachidonate. Phosphatidylcholine + H2O <=> 1-Acyl-sn-glycero-3-phosphocholine + Arachidonate (R01317, EC 3.1.1.4). Catalysed by secretory phospholipase A2: PLA2G5 (132413175), 132413269, PLA2G12A (132426107), 132427932, PLA2G2F (132435747), PLA2G1B (132436486), PLA2G3 (132436535), 132437674, PLA2G12B (132439938); phospholipase B1, membrane-associated: PLB1 (132435480); cytosolic phospholipase A2: PLA2G4E (132419669), PLA2G4D (132419670), PLA2G4F (132419671), PLA2G4B (132420543), PLA2G4A (132424090); calcium-independent phospholipase A2: PLA2G6 (132434071); HRAS-like suppressor 3: 132430009.
* Arachidonate => Prostaglandin G2. Arachidonate + 2 Oxygen <=> Prostaglandin G2 (R01590, EC 1.14.99.1). Catalysed by prostaglandin-endoperoxide synthase 1: PTGS1 (132427092); prostaglandin-endoperoxide synthase 2: PTGS2 (132424082).
* Prostaglandin G2 => Prostaglandin H2. Prostaglandin H2 + Acceptor + H2O <=> Prostaglandin G2 + Reduced acceptor (R00073, EC 1.14.99.1). Catalysed by prostaglandin-endoperoxide synthase 1: PTGS1; prostaglandin-endoperoxide synthase 2: PTGS2.
* Prostaglandin F2alpha => 15-Keto-prostaglandin F2alpha. Prostaglandin F2alpha + NAD+ <=> 15-Keto-prostaglandin F2alpha + NADH + H+ (R02683, EC 1.1.1.141). Catalysed by 15-hydroxyprostaglandin dehydrogenase (NAD): HPGD (132427604).
* Prostaglandin H2 <=> Prostaglandin E2 (R02265, EC 5.3.99.3). Catalysed by microsomal prostaglandin-E synthase 2: PTGES2 (132427039); microsomal prostaglandin-E synthase 1: PTGES (132426487); cytosolic prostaglandin-E synthase: PTGES3 (132433795).
* Prostaglandin E2 => (5Z,13E)-11alpha-Hydroxy-9,15-dioxoprost-5,13-dienoate. Prostaglandin E2 + NAD+ <=> (5Z,13E)-11alpha-Hydroxy-9,15-dioxoprost-5,13-dienoate + NADH + H+ (R02580, EC 1.1.1.141). Catalysed by 15-hydroxyprostaglandin dehydrogenase (NAD): HPGD.
* (5Z,13E)-11alpha-Hydroxy-9,15-dioxoprost-5,13-dienoate => (5Z)-11alpha-Hydroxy-9,15-dioxoprostanoate. (5Z)-11alpha-Hydroxy-9,15-dioxoprostanoate + NAD+ <=> (5Z,13E)-11alpha-Hydroxy-9,15-dioxoprost-5,13-dienoate + NADH + H+ (R04556, EC 1.3.1.48). Catalysed by prostaglandin reductase 3: PTGR3 (132436354); prostaglandin reductase 1: PTGR1 (132426543); prostaglandin reductase 2: PTGR2 (132420132).
* (5Z,13E)-11alpha-Hydroxy-9,15-dioxoprost-5,13-dienoate => (5Z)-11alpha-Hydroxy-9,15-dioxoprostanoate. (5Z)-11alpha-Hydroxy-9,15-dioxoprostanoate + NADP+ <=> (5Z,13E)-11alpha-Hydroxy-9,15-dioxoprost-5,13-dienoate + NADPH + H+ (R04557, EC 1.3.1.48). Catalysed by prostaglandin reductase 3: PTGR3; prostaglandin reductase 1: PTGR1; prostaglandin reductase 2: PTGR2.
* Prostaglandin E2 => Prostaglandin F2alpha. Prostaglandin F2alpha + NADP+ <=> Prostaglandin E2 + NADPH + H+ (R02581, EC 1.1.1.184, 1.1.1.189). Catalysed by carbonyl reductase 1: 132424563; carbonyl reductase 2: 132414934; carbonyl reductase 3: 132423960.
* Prostaglandin H2 <=> Prostaglandin D2 (R02266, EC 5.3.99.2). Catalysed by prostaglandin-H2 D-isomerase: PTGDS (132426455); prostaglandin-H2 D-isomerase / glutathione transferase: HPGDS (132425287).
* Prostaglandin D2 => 11-epi-Prostaglandin F2alpha. 11-epi-Prostaglandin F2alpha + NADP+ <=> Prostaglandin D2 + H+ + NADPH (R02799, EC 1.1.1.188). Catalysed by aldo-keto reductase family 1 member C3: 132421005, 132421006.
* Prostaglandin H2 <=> Prostaglandin I2 (R02267, EC 5.3.99.4). Catalysed by prostacyclin synthase: PTGIS (132439020).
* Prostaglandin H2 <=> Thromboxane A2 (R02268, EC 5.3.99.5). Catalysed by thromboxane-A synthase: TBXAS1 (132430785).
* Prostaglandin H2 => Prostaglandin F2alpha. Thioredoxin + Prostaglandin H2 <=> Thioredoxin disulfide + Prostaglandin F2alpha (R09506, EC 1.11.1.20). Catalysed by prostamide/prostaglandin F2alpha synthase: PRXL2B (132434762).
* Arachidonate => 15(S)-HPETE. Arachidonate + Oxygen <=> 15(S)-HPETE (R01593, EC 1.13.11.33). Catalysed by arachidonate 15-lipoxygenase: ALOX15 (132414259); arachidonate 15-lipoxygenase (second type) / 8-lipoxygenase (S-type): 132415124.
* 15(S)-HPETE => (15S)-15-Hydroxy-5,8,11-cis-13-trans-eicosatetraenoate. 2 Glutathione + 15(S)-HPETE <=> Glutathione disulfide + (15S)-15-Hydroxy-5,8,11-cis-13-trans-eicosatetraenoate + H2O (R07035, EC 1.11.1.12). Catalysed by phospholipid-hydroperoxide glutathione peroxidase: GPX4 (132421706).
* 15(S)-HPETE <=> 15H-11,12-EETA (R07042, EC 1.14.14.1). Catalysed by cytochrome P450 family 2 subfamily C: 132439707; cytochrome P450 family 2 subfamily J: CYP2J2 (132420770).
* 15H-11,12-EETA => 11,12,15-THETA. 15H-11,12-EETA + H2O <=> 11,12,15-THETA (R07044, EC 1.14.14.1). Catalysed by cytochrome P450 family 2 subfamily J: CYP2J2.
* 15(S)-HPETE <=> 11H-14,15-EETA (R07043, EC 1.14.14.1). Catalysed by cytochrome P450 family 2 subfamily C: 132439707; cytochrome P450 family 2 subfamily J: CYP2J2.
* 11H-14,15-EETA => 11,14,15-THETA. 11H-14,15-EETA + H2O <=> 11,14,15-THETA (R07045, EC 1.14.14.1). Catalysed by cytochrome P450 family 2 subfamily J: CYP2J2.
* Arachidonate => 5(S)-HPETE. Arachidonate + Oxygen <=> 5(S)-HPETE (R01595, EC 1.13.11.34). Catalysed by arachidonate 5-lipoxygenase: ALOX5 (132439386).
* 5(S)-HPETE => Leukotriene A4. 5(S)-HPETE <=> Leukotriene A4 + H2O (R03058, EC 1.13.11.34). Catalysed by arachidonate 5-lipoxygenase: ALOX5.
* Leukotriene A4 => Leukotriene B4. Leukotriene A4 + H2O <=> Leukotriene B4 (R03057, EC 3.3.2.6). Catalysed by leukotriene-A4 hydrolase: LTA4H (132433965).
* Leukotriene B4 => 12-Keto-leukotriene B4. Leukotriene B4 + NAD+ <=> 12-Keto-leukotriene B4 + H+ + NADH (R03863, EC 1.3.1.48). Catalysed by prostaglandin reductase 3: PTGR3; prostaglandin reductase 1: PTGR1; prostaglandin reductase 2: PTGR2.
* Leukotriene B4 => 12-Keto-leukotriene B4. Leukotriene B4 + NADP+ <=> 12-Keto-leukotriene B4 + H+ + NADPH (R03864, EC 1.3.1.48). Catalysed by prostaglandin reductase 3: PTGR3; prostaglandin reductase 1: PTGR1; prostaglandin reductase 2: PTGR2.
* Leukotriene A4 => Leukotriene C4. Leukotriene A4 + Glutathione <=> Leukotriene C4 (R03059, EC 4.4.1.20). Catalysed by leukotriene-C4 synthase: LTC4S (132422995).
* Leukotriene C4 => Leukotriene D4. Leukotriene C4 + H2O <=> Leukotriene D4 + L-Glutamate (R09875, EC 3.4.19.14). Catalysed by gamma-glutamyltranspeptidase / glutathione hydrolase / leukotriene-C4 hydrolase: GGT1 (132436044), GGT5 (132436046).
* 5(S)-HPETE => 5(S)-HETE. 2 Glutathione + 5(S)-HPETE <=> Glutathione disulfide + 5(S)-HETE + H2O (R07034, EC 1.11.1.12). Catalysed by phospholipid-hydroperoxide glutathione peroxidase: GPX4.
* Arachidonate => 12(S)-HPETE. Arachidonate + Oxygen <=> 12(S)-HPETE (R01596, EC 1.13.11.31). Catalysed by arachidonate 12-lipoxygenase: ALOX12 (132414597).
* 12(S)-HPETE <=> Hepoxilin A3 (R07039, EC 5.4.4.7). Catalysed by hydroperoxy icosatetraenoate dehydratase/isomerase: ALOXE3 (132414265).
* 12(S)-HPETE <=> Hepoxilin B3 (R07040, EC 5.4.4.7). Catalysed by hydroperoxy icosatetraenoate dehydratase/isomerase: ALOXE3.
* 12(S)-HPETE => 12(S)-HETE. 2 Glutathione + 12(S)-HPETE <=> Glutathione disulfide + 12(S)-HETE + H2O (R13043, EC 1.11.1.12). Catalysed by phospholipid-hydroperoxide glutathione peroxidase: GPX4.
* 12(S)-HPETE => 12-OxoETE. 12(S)-HPETE <=> 12-OxoETE + H2O (R13045, EC 4.2.1.152). Catalysed by hydroperoxy icosatetraenoate dehydratase/isomerase: ALOXE3.
* 12(R)-HPETE => 12-OxoETE. 12(R)-HPETE <=> 12-OxoETE + H2O (R13044, EC 4.2.1.152). Catalysed by hydroperoxy icosatetraenoate dehydratase/isomerase: ALOXE3.
* Arachidonate => 20-HETE. Arachidonate + [Reduced NADPH---hemoprotein reductase] + Oxygen <=> 20-HETE + [Oxidized NADPH---hemoprotein reductase] + H2O (R07041, EC 1.14.14.80). Catalysed by long-chain fatty acid omega-monooxygenase: CYP2U1 (132426096); long-chain fatty acid omega-monooxygenase: 132431875, 132431929.
* Arachidonate => 19(S)-HETE. Arachidonate + [Reduced NADPH---hemoprotein reductase] + Oxygen <=> 19(S)-HETE + [Oxidized NADPH---hemoprotein reductase] + H2O (R07046, EC 1.14.14.1, 1.14.14.80, 1.14.14.-). Catalysed by cytochrome P450 family 2 subfamily E1: CYP2E1 (132439501); cytochrome P450 family 2 subfamily J: CYP2J2; long-chain fatty acid omega-monooxygenase: CYP2U1; long-chain fatty acid omega-monooxygenase: 132431875, 132431929.
* Arachidonate => 14,15-EET. Arachidonate + Oxygen + NADPH + H+ <=> 14,15-EET + NADP+ + H2O (R07048, EC 1.14.14.1). Catalysed by cytochrome P450 family 2 subfamily C: 132439707; cytochrome P450 family 2 subfamily J: CYP2J2.
* 14,15-EET => 14,15-DHET. 14,15-EET + H2O <=> 14,15-DHET (R07108, EC 3.3.2.10). Catalysed by soluble epoxide hydrolase / lipid-phosphate phosphatase: EPHX2 (132427571).
* Arachidonate => 11,12-EET. Arachidonate + Oxygen + NADPH + H+ <=> 11,12-EET + NADP+ + H2O (R07050, EC 1.14.14.1). Catalysed by cytochrome P450 family 2 subfamily C: 132439707; cytochrome P450 family 2 subfamily J: CYP2J2; long-chain fatty acid omega-monooxygenase: 132431875, 132431929.
* 11,12-EET => 11,12-DHET. 11,12-EET + H2O <=> 11,12-DHET (R07109, EC 3.3.2.10). Catalysed by soluble epoxide hydrolase / lipid-phosphate phosphatase: EPHX2.
* Arachidonate => 8,9-EET. Arachidonate + Oxygen + NADPH + H+ <=> 8,9-EET + NADP+ + H2O (R07051, EC 1.14.14.1). Catalysed by cytochrome P450 family 2 subfamily C: 132439707; cytochrome P450 family 2 subfamily J: CYP2J2.
* 8,9-EET => 8,9-DHET. 8,9-EET + H2O <=> 8,9-DHET (R07110, EC 3.3.2.10). Catalysed by soluble epoxide hydrolase / lipid-phosphate phosphatase: EPHX2.
* Arachidonate => 5,6-EET. Arachidonate + Oxygen + NADPH + H+ <=> 5,6-EET + NADP+ + H2O (R07052, EC 1.14.14.1). Catalysed by cytochrome P450 family 2 subfamily C: 132439707; cytochrome P450 family 2 subfamily J: CYP2J2.
* 5,6-EET => 5,6-DHET. 5,6-EET + H2O <=> 5,6-DHET (R07111, EC 3.3.2.10). Catalysed by soluble epoxide hydrolase / lipid-phosphate phosphatase: EPHX2.
* Arachidonate => 8(S)-HPETE. Arachidonate + Oxygen <=> 8(S)-HPETE (R07053, EC 1.13.11.-). Catalysed by arachidonate 15-lipoxygenase (second type) / 8-lipoxygenase (S-type): 132415124.
* Arachidonate => 16(R)-HETE. Arachidonate + Oxygen + NADPH + H+ <=> 16(R)-HETE + NADP+ + H2O (R07054, EC 1.14.14.1). Catalysed by cytochrome P450 family 2 subfamily C: 132439707.
